Organism: Geobacter anodireducens. Proteins placed by automatic annotation (unreviewed entries).

Sub-pathway: IMP from 5-formamido-1-(5-phospho-D-ribosyl)imidazole-4-carboxamide
Step 1 of 1: IMP cyclohydrolase (EC 3.5.4.10); phosphoribosylaminoimidazolecarboxamide formyltransferase (EC 2.1.2.3). Genes: purH (SE37_00860, A0A0C1QSP2)
  IMP + H2O = 5-formamido-1-(5-phospho-D-ribosyl)imidazole-4-carboxamide [RHEA:18445]
  (6R)-10-formyltetrahydrofolate + 5-amino-1-(5-phospho-beta-D-ribosyl)imidazole-4-carboxamide = 5-formamido-1-(5-phospho-D-ribosyl)imidazole-4-carboxamide + (6S)-5,6,7,8-tetrahydrofolate [RHEA:22192]

Sub-pathway: N(1)-(5-phospho-D-ribosyl)glycinamide from 5-phospho-alpha-D-ribose 1-diphosphate
Step 1 of 2: amidophosphoribosyltransferase (EC 2.4.2.14). Genes: purF (SE37_06990, A0A0C1TND8)
  5-phospho-beta-D-ribosylamine + L-glutamate + diphosphate = 5-phospho-alpha-D-ribose 1-diphosphate + L-glutamine + H2O [RHEA:14905]
Step 2 of 2: phosphoribosylamine--glycine ligase (EC 6.3.4.13). Genes: purD (SE37_00865, A0A0C1QKZ3)
  5-phospho-beta-D-ribosylamine + glycine + ATP = N(1)-(5-phospho-beta-D-ribosyl)glycinamide + ADP + phosphate + H(+) [RHEA:17453]

Sub-pathway: N(2)-formyl-N(1)-(5-phospho-D-ribosyl)glycinamide from N(1)-(5-phospho-D-ribosyl)glycinamide (10-formyl THF route)
Step 1 of 1: phosphoribosylglycinamide formyltransferase 1 (EC 2.1.2.2). Genes: purN (SE37_05910, A0A0C1QNJ5)
  N(1)-(5-phospho-beta-D-ribosyl)glycinamide + (6R)-10-formyltetrahydrofolate = N(2)-formyl-N(1)-(5-phospho-beta-D-ribosyl)glycinamide + (6S)-5,6,7,8-tetrahydrofolate + H(+) [RHEA:15053]

Sub-pathway: 5-amino-1-(5-phospho-D-ribosyl)imidazole from N(2)-formyl-N(1)-(5-phospho-D-ribosyl)glycinamide
Step 1 of 2: phosphoribosylformylglycinamidine synthase (EC 6.3.5.3). Genes: purL (SE37_07000, A0A0C1QW64)
  N(2)-formyl-N(1)-(5-phospho-beta-D-ribosyl)glycinamide + L-glutamine + ATP + H2O = 2-formamido-N(1)-(5-O-phospho-beta-D-ribosyl)acetamidine + L-glutamate + ADP + phosphate + H(+) [RHEA:17129]
Step 2 of 2: phosphoribosylformylglycinamidine cyclo-ligase (EC 6.3.3.1). Genes: purM (SE37_05915, A0A0C1TS72)
  2-formamido-N(1)-(5-O-phospho-beta-D-ribosyl)acetamidine + ATP = 5-amino-1-(5-phospho-beta-D-ribosyl)imidazole + ADP + phosphate + H(+) [RHEA:23032]

Sub-pathway: 5-amino-1-(5-phospho-D-ribosyl)imidazole-4-carboxylate from 5-amino-1-(5-phospho-D-ribosyl)imidazole (N5-CAIR route)
Step 2 of 2: 5-(carboxyamino)imidazole ribonucleotide mutase (EC 5.4.99.18). Genes: purE (SE37_00870, A0A0C1TPM1), purE (SE37_03525, A0A0C1TR76)
  5-carboxyamino-1-(5-phospho-D-ribosyl)imidazole + H(+) = 5-amino-1-(5-phospho-D-ribosyl)imidazole-4-carboxylate [RHEA:13193]

Sub-pathway: 5-amino-1-(5-phospho-D-ribosyl)imidazole-4-carboxamide from 5-amino-1-(5-phospho-D-ribosyl)imidazole-4-carboxylate
Step 1 of 2: phosphoribosylaminoimidazolesuccinocarboxamide synthase (EC 6.3.2.6). Genes: purC (SE37_04215, A0A0C1TRL3)
  5-amino-1-(5-phospho-D-ribosyl)imidazole-4-carboxylate + L-aspartate + ATP = (2S)-2-[5-amino-1-(5-phospho-beta-D-ribosyl)imidazole-4-carboxamido]succinate + ADP + phosphate + 2 H(+) [RHEA:22628]
Step 2 of 2: adenylosuccinate lyase (EC 4.3.2.2). Genes: SE37_07010 (A0A0C1TSV9)
  N(6)-(1,2-dicarboxyethyl)-AMP = fumarate + AMP [RHEA:16853]
  (2S)-2-[5-amino-1-(5-phospho-beta-D-ribosyl)imidazole-4-carboxamido]succinate = 5-amino-1-(5-phospho-beta-D-ribosyl)imidazole-4-carboxamide + fumarate [RHEA:23920]

Pathway: IMP biosynthesis via de novo pathway (purine metabolism) in Geobacter anodireducens.
